Organism: Sulfodiicoccus acidiphilus. Proteins placed by automatic annotation (unreviewed entries).

Sub-pathway: cob(II)yrinate a,c-diamide from sirohydrochlorin (anaerobic route)
Step 1 of 10: sirohydrochlorin cobaltochelatase (EC 4.99.1.3). Genes: cbiX (HS1genome_0335, A0A348B194)
  Co-sirohydrochlorin + 2 H(+) = sirohydrochlorin + Co(2+) [RHEA:15893]
Step 6 of 10: cobalt-precorrin-5B (C(1))-methyltransferase (EC 2.1.1.195). Genes: cbiD (HS1genome_0823, A0A348B2N2)
  Co-precorrin-5B + S-adenosyl-L-methionine = Co-precorrin-6A + S-adenosyl-L-homocysteine [RHEA:26285]
Step 8 of 10: cobalt-precorrin-6B (C(15))-methyltransferase [decarboxylating] (EC 2.1.1.196). Genes: cbiT (HS1genome_0822, A0A348B2N1)
  Co-precorrin-6B + S-adenosyl-L-methionine = Co-precorrin-7 + S-adenosyl-L-homocysteine + CO2 [RHEA:36067]
Step 10 of 10: cobyrinate a,c-diamide synthase (glutamine-hydrolyzing) (EC 6.3.5.11). Genes: cbiA (HS1genome_0329, A0A348B188)
  cob(II)yrinate + 2 L-glutamine + 2 ATP + 2 H2O = cob(II)yrinate a,c diamide + 2 L-glutamate + 2 ADP + 2 phosphate + 2 H(+) [RHEA:26289]

Sub-pathway: adenosylcobalamin from cob(II)yrinate a,c-diamide
Step 7 of 7: adenosylcobinamide-GDP ribazoletransferase (EC 2.7.8.26). Genes: cobS (HS1genome_1168, A0A348B3M7)
  alpha-ribazole 5'-phosphate + adenosylcob(III)inamide-GDP = adenosylcob(III)alamin 5'-phosphate + GMP + H(+) [RHEA:23560]
  alpha-ribazole + adenosylcob(III)inamide-GDP = adenosylcob(III)alamin + GMP + H(+) [RHEA:16049]

Not placed at a step:
Other members. Genes: HS1genome_0820 (A0A348B2M9), HS1genome_0821 (A0A348B2N0), HS1genome_0824 (A0A348B2N3), HS1genome_0825 (A0A348B2N4), HS1genome_0826 (A0A348B2N5), cobQ (HS1genome_1167, A0A348B3M6), cobD (HS1genome_1169, A0A348B3M8)

Pathway: adenosylcobalamin biosynthesis (cofactor biosynthesis) in Sulfodiicoccus acidiphilus.
